A KEGG organism pathway
Organism: Rhodoferax saidenbachensis (Prokaryotes > Bacteria > Betaproteobacteria > Rhodoferax)
The steps and any description are KEGG's general ones. This genome's genes are matched to them by orthology.
Only part of this genome's gene assignments is listed here.

[Reaction sequence 1 (genes listed for only part of it)]
1. Pyruvate => (S)-2-Acetolactate. (S)-2-Acetolactate + CO2 <=> 2 Pyruvate (R00226, EC 2.2.1.6). Catalysed by acetolactate synthase I/II/III large subunit: RS694_08850; acetolactate synthase I/III small subunit: RS694_07570.
2. (S)-2-Acetolactate <=> 3-Hydroxy-3-methyl-2-oxobutanoic acid. Reaction R05071.
3. 3-Hydroxy-3-methyl-2-oxobutanoic acid <=> (R)-2,3-Dihydroxy-3-methylbutanoate. Reaction R04440.
4. (R)-2,3-Dihydroxy-3-methylbutanoate => 3-Methyl-2-oxobutanoic acid. (R)-2,3-Dihydroxy-3-methylbutanoate <=> 3-Methyl-2-oxobutanoic acid + H2O (R04441, EC 4.2.1.9). Catalysed by dihydroxy-acid dehydratase: RS694_07750.
5. 3-Methyl-2-oxobutanoic acid => L-Valine. L-Valine + 2-Oxoglutarate <=> 3-Methyl-2-oxobutanoic acid + L-Glutamate (R01214, EC 2.6.1.42). Catalysed by branched-chain amino acid aminotransferase: RS694_17755.
6. New starting compound: 2-Oxobutanoate => (S)-2-Aceto-2-hydroxybutanoate. Pyruvate + 2-Oxobutanoate <=> (S)-2-Aceto-2-hydroxybutanoate + CO2 (R08648, EC 2.2.1.6). Catalysed by acetolactate synthase I/II/III large subunit: RS694_08850; acetolactate synthase I/III small subunit: RS694_07570.
7. (S)-2-Aceto-2-hydroxybutanoate <=> (R)-3-Hydroxy-3-methyl-2-oxopentanoate. Reaction R05069.
8. (R)-3-Hydroxy-3-methyl-2-oxopentanoate <=> (R)-2,3-Dihydroxy-3-methylpentanoate. Reaction R05068.
9. (R)-2,3-Dihydroxy-3-methylpentanoate => (S)-3-Methyl-2-oxopentanoic acid. (R)-2,3-Dihydroxy-3-methylpentanoate <=> (S)-3-Methyl-2-oxopentanoic acid + H2O (R05070, EC 4.2.1.9). Catalysed by dihydroxy-acid dehydratase: RS694_07750.
10. (S)-3-Methyl-2-oxopentanoic acid => L-Isoleucine. L-Isoleucine + 2-Oxoglutarate <=> (S)-3-Methyl-2-oxopentanoic acid + L-Glutamate (R02199, EC 2.6.1.42). Catalysed by branched-chain amino acid aminotransferase: RS694_17755.

[Further reactions]
* L-Threonine => 2-Oxobutanoate. L-Threonine <=> 2-Oxobutanoate + Ammonia (R00996, EC 4.3.1.19). Catalysed by threonine dehydratase: RS694_02625, RS694_04045; L-serine/L-threonine ammonia-lyase: RS694_08715.
* 3-Methyl-2-oxobutanoic acid + Acetyl-CoA => alpha-Isopropylmalate. alpha-Isopropylmalate + CoA <=> Acetyl-CoA + 3-Methyl-2-oxobutanoic acid + H2O (R01213, EC 2.3.3.13). Catalysed by 2-isopropylmalate synthase: RS694_07585, RS694_15965, RS694_17685.
* L-Leucine <=> 4-Methyl-2-oxopentanoate. L-Leucine + 2-Oxoglutarate <=> 4-Methyl-2-oxopentanoate + L-Glutamate (R01090, EC 2.6.1.42). Catalysed by branched-chain amino acid aminotransferase: RS694_17755.

The pathway described above: Valine, leucine and isoleucine biosynthesis - Rhodoferax saidenbachensis
KEGG pathway rsb00290
Class: Metabolism > Amino acid metabolism

[Modules complete in this genome]
* Valine/isoleucine biosynthesis, pyruvate => valine / 2-oxobutanoate => isoleucine (M00019)
* Isoleucine biosynthesis, threonine => 2-oxobutanoate => isoleucine (M00570)
* Leucine biosynthesis, 2-oxoisovalerate => 2-oxoisocaproate (M00432)
